Organism: Oryza sativa ssp. indica
Source: MapMan bin assignment (PLAZA 5.0)

Genes assigned to this bin (60):
OsR498G0102794100.01 OsR498G0101864100.01 OsR498G0203254900.01 OsR498G0100159200.01 OsR498G0510775200.01 OsR498G0101109600.01 OsR498G0204659500.01 OsR498G0611837900.01 OsR498G0511423000.01 OsR498G1119975500.01 OsR498G0509832300.01 OsR498G0305753700.01 OsR498G0816478400.01 OsR498G0305313900.01 OsR498G0307064700.01 OsR498G0100612600.01 OsR498G0917929400.01 OsR498G0408664500.01 OsR498G0510658800.01 OsR498G0305633700.01 OsR498G0305642700.01 OsR498G0102649300.01 OsR498G0203174300.01 OsR498G0102752700.01 OsR498G0305450400.01
OsR498G0204477500.01 OsR498G1220790400.01 OsR498G0917555600.01 OsR498G0612902300.01 OsR498G1221757600.01 OsR498G0408663900.01 OsR498G1120687500.01 OsR498G1120014500.01 OsR498G0815981100.01 OsR498G0100453700.01 OsR498G0917598500.01 OsR498G0305368200.01 OsR498G0917640400.01 OsR498G0510399200.01 OsR498G0509992900.01 OsR498G0408939000.01 OsR498G0917778000.01 OsR498G0305739900.01 OsR498G0203259900.01 OsR498G1119280200.01 OsR498G0100840600.01 OsR498G0100456800.01 OsR498G0510632500.01 OsR498G0714035600.01 OsR498G0816312000.01
OsR498G0307002000.01 OsR498G1120777300.01 OsR498G0204832600.01 OsR498G0101369500.01 OsR498G0612894200.01 OsR498G0305625900.01 OsR498G0917743900.01 OsR498G0511263500.01 OsR498G1018652000.01 OsR498G0203171000.01

MapMan bin: Solute transport > carrier-mediated transport > solute transporter (MTCC)
Identifier: 24.2.13
Parent bin: Solute transport > carrier-mediated transport
